Tyrosine metabolism in Lelliottia amnigena
Subsystem of Lelliottia_amnigena_S20_bc20_testmultiplegenomes (TheMEMOLab/SalmonMicrobialGenomeAtlas_SMGA), a genome-scale metabolic model of Lelliottia amnigena. It holds 7 reactions and 32 genes.

1. Fumarylacetoacetase, EC 3.7.1.2
   4-fumarylacetoacetate(2-) + H2O -> Acetoacetate + Fumarate + H+  (cytosol)
   Genes: Lelliottia_amnigena_S20_bc20__testmultiplegenomes.RAST.CDS.2917

2. Arogenate dehydrogenase (NAD+)
   L-Arogenate + NAD+ <-> CO2 + NADH + L-tyrosine  (cytosol)
   Genes: Lelliottia_amnigena_S20_bc20__testmultiplegenomes.RAST.CDS.2250 or Lelliottia_amnigena_S20_bc20__testmultiplegenomes.RAST.CDS.2246 or Lelliottia_amnigena_S20_bc20__testmultiplegenomes.RAST.CDS.2248 or Lelliottia_amnigena_S20_bc20__testmultiplegenomes.RAST.CDS.2249 or Lelliottia_amnigena_S20_bc20__testmultiplegenomes.RAST.CDS.2247

3. 2-iminoacetate synthase
   S-Adenosyl-L-methionine + NADPH + L-tyrosine <-> 5-Deoxyadenosine + H+ + Iminoglycine + L-methionine + NADP+ + p-Cresol  (cytosol)
   Genes: Lelliottia_amnigena_S20_bc20__testmultiplegenomes.RAST.CDS.4696 or Lelliottia_amnigena_S20_bc20__testmultiplegenomes.RAST.CDS.4697

4. Tyrosine Transaminase, EC 2.6.1.1, 2.6.1.5, 2.6.1.57
   2-Oxoglutarate + L-tyrosine <-> 3-(4-hydroxyphenyl)pyruvate + L-glutamate  (cytosol)
   Genes: (Lelliottia_amnigena_S20_bc20__testmultiplegenomes.RAST.CDS.4802 or Lelliottia_amnigena_S20_bc20__testmultiplegenomes.RAST.CDS.4803) or (Lelliottia_amnigena_S20_bc20__testmultiplegenomes.RAST.CDS.4802 or Lelliottia_amnigena_S20_bc20__testmultiplegenomes.RAST.CDS.4803) or (Lelliottia_amnigena_S20_bc20__testmultiplegenomes.RAST.CDS.8299 or Lelliottia_amnigena_S20_bc20__testmultiplegenomes.RAST.CDS.8302 or Lelliottia_amnigena_S20_bc20__testmultiplegenomes.RAST.CDS.124 or Lelliottia_amnigena_S20_bc20__testmultiplegenomes.RAST.CDS.8300 or Lelliottia_amnigena_S20_bc20__testmultiplegenomes.RAST.CDS.5452 or Lelliottia_amnigena_S20_bc20__testmultiplegenomes.RAST.CDS.127 or Lelliottia_amnigena_S20_bc20__testmultiplegenomes.RAST.CDS.147 or Lelliottia_amnigena_S20_bc20__testmultiplegenomes.RAST.CDS.7578 or Lelliottia_amnigena_S20_bc20__testmultiplegenomes.RAST.CDS.7579 or Lelliottia_amnigena_S20_bc20__testmultiplegenomes.RAST.CDS.6261 or Lelliottia_amnigena_S20_bc20__testmultiplegenomes.RAST.CDS.8301 or Lelliottia_amnigena_S20_bc20__testmultiplegenomes.RAST.CDS.6258 or Lelliottia_amnigena_S20_bc20__testmultiplegenomes.RAST.CDS.6260 or Lelliottia_amnigena_S20_bc20__testmultiplegenomes.RAST.CDS.125 or Lelliottia_amnigena_S20_bc20__testmultiplegenomes.RAST.CDS.148 or Lelliottia_amnigena_S20_bc20__testmultiplegenomes.RAST.CDS.7580 or Lelliottia_amnigena_S20_bc20__testmultiplegenomes.RAST.CDS.126) or (Lelliottia_amnigena_S20_bc20__testmultiplegenomes.RAST.CDS.1581 or Lelliottia_amnigena_S20_bc20__testmultiplegenomes.RAST.CDS.1583 or Lelliottia_amnigena_S20_bc20__testmultiplegenomes.RAST.CDS.1582)

5. prephenate dehydrogenase, EC 1.3.1.12
   NAD+ + Prephenate -> 3-(4-hydroxyphenyl)pyruvate + CO2 + NADH  (cytosol)
   Genes: (Lelliottia_amnigena_S20_bc20__testmultiplegenomes.RAST.CDS.2247 or Lelliottia_amnigena_S20_bc20__testmultiplegenomes.RAST.CDS.2249 or Lelliottia_amnigena_S20_bc20__testmultiplegenomes.RAST.CDS.2248 or Lelliottia_amnigena_S20_bc20__testmultiplegenomes.RAST.CDS.2250 or Lelliottia_amnigena_S20_bc20__testmultiplegenomes.RAST.CDS.2246) or Lelliottia_amnigena_S20_bc20__testmultiplegenomes.RAST.CDS.7613

6. PrephenateNADP+ oxidoreductase(decarboxylating), EC 1.3.1.13
   NADP+ + Prephenate -> 3-(4-hydroxyphenyl)pyruvate + CO2 + NADPH  (cytosol)
   Genes: Lelliottia_amnigena_S20_bc20__testmultiplegenomes.RAST.CDS.2248 or Lelliottia_amnigena_S20_bc20__testmultiplegenomes.RAST.CDS.2247 or Lelliottia_amnigena_S20_bc20__testmultiplegenomes.RAST.CDS.2249 or Lelliottia_amnigena_S20_bc20__testmultiplegenomes.RAST.CDS.2246 or Lelliottia_amnigena_S20_bc20__testmultiplegenomes.RAST.CDS.2250

7. S-Formylglutathione Hydralase
   S-formylglutathionate(1-) + H2O -> Formate + Reduced glutathione + H+  (cytosol)
   Genes: Lelliottia_amnigena_S20_bc20__testmultiplegenomes.RAST.CDS.1309

Genes: Lelliottia_amnigena_S20_bc20__testmultiplegenomes.RAST.CDS.4696, Lelliottia_amnigena_S20_bc20__testmultiplegenomes.RAST.CDS.4697, Lelliottia_amnigena_S20_bc20__testmultiplegenomes.RAST.CDS.2917, Lelliottia_amnigena_S20_bc20__testmultiplegenomes.RAST.CDS.2250, Lelliottia_amnigena_S20_bc20__testmultiplegenomes.RAST.CDS.2246, Lelliottia_amnigena_S20_bc20__testmultiplegenomes.RAST.CDS.2248, Lelliottia_amnigena_S20_bc20__testmultiplegenomes.RAST.CDS.2249, Lelliottia_amnigena_S20_bc20__testmultiplegenomes.RAST.CDS.2247, Lelliottia_amnigena_S20_bc20__testmultiplegenomes.RAST.CDS.7613, Lelliottia_amnigena_S20_bc20__testmultiplegenomes.RAST.CDS.1309, Lelliottia_amnigena_S20_bc20__testmultiplegenomes.RAST.CDS.4802, Lelliottia_amnigena_S20_bc20__testmultiplegenomes.RAST.CDS.4803, Lelliottia_amnigena_S20_bc20__testmultiplegenomes.RAST.CDS.8299, Lelliottia_amnigena_S20_bc20__testmultiplegenomes.RAST.CDS.8302, Lelliottia_amnigena_S20_bc20__testmultiplegenomes.RAST.CDS.124, Lelliottia_amnigena_S20_bc20__testmultiplegenomes.RAST.CDS.8300, Lelliottia_amnigena_S20_bc20__testmultiplegenomes.RAST.CDS.5452, Lelliottia_amnigena_S20_bc20__testmultiplegenomes.RAST.CDS.127, Lelliottia_amnigena_S20_bc20__testmultiplegenomes.RAST.CDS.147, Lelliottia_amnigena_S20_bc20__testmultiplegenomes.RAST.CDS.7578, Lelliottia_amnigena_S20_bc20__testmultiplegenomes.RAST.CDS.7579, Lelliottia_amnigena_S20_bc20__testmultiplegenomes.RAST.CDS.6261, Lelliottia_amnigena_S20_bc20__testmultiplegenomes.RAST.CDS.8301, Lelliottia_amnigena_S20_bc20__testmultiplegenomes.RAST.CDS.6258, Lelliottia_amnigena_S20_bc20__testmultiplegenomes.RAST.CDS.6260, Lelliottia_amnigena_S20_bc20__testmultiplegenomes.RAST.CDS.125, Lelliottia_amnigena_S20_bc20__testmultiplegenomes.RAST.CDS.148, Lelliottia_amnigena_S20_bc20__testmultiplegenomes.RAST.CDS.7580, Lelliottia_amnigena_S20_bc20__testmultiplegenomes.RAST.CDS.126, Lelliottia_amnigena_S20_bc20__testmultiplegenomes.RAST.CDS.1581, Lelliottia_amnigena_S20_bc20__testmultiplegenomes.RAST.CDS.1583, Lelliottia_amnigena_S20_bc20__testmultiplegenomes.RAST.CDS.1582